Cysteine and methionine metabolism - Acidithiobacillus thiooxidans
KEGG pathway atx00270
Organism: Acidithiobacillus thiooxidans (Prokaryotes > Bacteria > other Pseudomonadota > Acidithiobacillus)
Derived from the reference map by orthology, which does not show that the pathway is active here.
Class: Metabolism > Amino acid metabolism

## Methionine salvage pathway (module M00034, partly present)
(1) L-Methionine => S-Adenosyl-L-methionine. Orthophosphate + Diphosphate + S-Adenosyl-L-methionine <=> ATP + L-Methionine + H2O (R00177, EC 2.5.1.6). Catalysed by S-adenosylmethionine synthetase: metK (GCD22_03218).
(2) S-Adenosyl-L-methionine => S-Adenosylmethioninamine. S-Adenosyl-L-methionine + H+ <=> S-Adenosylmethioninamine + CO2 (R00178, EC 4.1.1.50). Catalysed by S-adenosylmethionine decarboxylase: speH (GCD22_00229).
(3) S-Adenosylmethioninamine => 5'-Methylthioadenosine. S-Adenosylmethioninamine + Putrescine <=> 5'-Methylthioadenosine + Spermidine (R01920, EC 2.5.1.16). Catalysed by spermidine synthase: speE (GCD22_03336), speE (GCD22_00228).
(4) 5'-Methylthioadenosine => 5-Methylthio-D-ribose. 5'-Methylthioadenosine + H2O <=> Adenine + 5-Methylthio-D-ribose (R01401, EC 3.2.2.9). Catalysed by adenosylhomocysteine nucleosidase: mtnN (GCD22_00869).
(5) 5-Methylthio-D-ribose => S-Methyl-5-thio-D-ribose 1-phosphate. Reaction R04143. No gene is listed for this step.
- Alternative to steps 4-5: 5'-Methylthioadenosine => S-Methyl-5-thio-D-ribose 1-phosphate. 5'-Methylthioadenosine + Orthophosphate <=> Adenine + S-Methyl-5-thio-D-ribose 1-phosphate (R01402, EC 2.4.2.28). Catalysed by purine-nucleoside/S-methyl-5'-thioadenosine phosphorylase / adenosine deaminase: GCD22_00524.
(6) S-Methyl-5-thio-D-ribose 1-phosphate <=> S-Methyl-5-thio-D-ribulose 1-phosphate (R04420, EC 5.3.1.23). Catalysed by methylthioribose-1-phosphate isomerase: mtnA (GCD22_02437).
(7) S-Methyl-5-thio-D-ribulose 1-phosphate => 2,3-Diketo-5-methylthiopentyl-1-phosphate. S-Methyl-5-thio-D-ribulose 1-phosphate <=> 2,3-Diketo-5-methylthiopentyl-1-phosphate + H2O (R07392, EC 4.2.1.109). Catalysed by methylthioribulose-1-phosphate dehydratase: mtnB (GCD22_00528).
(8) 2,3-Diketo-5-methylthiopentyl-1-phosphate <=> 2-Hydroxy-3-keto-5-methylthiopentenyl-1-phosphate (R07393, EC 5.3.2.5). Catalysed by 2,3-diketo-5-methylthiopentyl-1-phosphate enolase: mtnW (GCD22_00526).
(9) 2-Hydroxy-3-keto-5-methylthiopentenyl-1-phosphate => 1,2-Dihydroxy-5-(methylthio)pent-1-en-3-one. 2-Hydroxy-3-keto-5-methylthiopentenyl-1-phosphate + H2O <=> 1,2-Dihydroxy-5-(methylthio)pent-1-en-3-one + Orthophosphate (R07394, EC 3.1.3.87). Catalysed by 2-hydroxy-3-keto-5-methylthiopentenyl-1-phosphate phosphatase: mtnX (GCD22_00527).
(10) 1,2-Dihydroxy-5-(methylthio)pent-1-en-3-one => 4-Methylthio-2-oxobutanoic acid. 1,2-Dihydroxy-5-(methylthio)pent-1-en-3-one + Oxygen <=> 4-Methylthio-2-oxobutanoic acid + Formate (R07364, EC 1.13.11.54). Catalysed by 1,2-dihydroxy-3-keto-5-methylthiopentene dioxygenase: mtnD (GCD22_00525).
(11) 4-Methylthio-2-oxobutanoic acid => L-Methionine. Reaction R07396 or R12507. No gene is listed for this step.

## Methionine biosynthesis, aspartate => homoserine => methionine (module M00017, partly present)
(1) L-Aspartate => 4-Phospho-L-aspartate. ATP + L-Aspartate <=> ADP + 4-Phospho-L-aspartate (R00480, EC 2.7.2.4). Catalysed by aspartate kinase: lysC (GCD22_00492).
(2) 4-Phospho-L-aspartate => L-Aspartate 4-semialdehyde. L-Aspartate 4-semialdehyde + Orthophosphate + NADP+ <=> 4-Phospho-L-aspartate + NADPH + H+ (R02291, EC 1.2.1.11). Catalysed by aspartate-semialdehyde dehydrogenase: asd (GCD22_02881).
(3) L-Aspartate 4-semialdehyde <=> L-Homoserine. L-Homoserine + NAD+ <=> L-Aspartate 4-semialdehyde + NADH + H+ (R01773, EC 1.1.1.3). Catalysed by homoserine dehydrogenase: hom (GCD22_03267). Alternatively: L-Homoserine + NADP+ <=> L-Aspartate 4-semialdehyde + NADPH + H+ (R01775, EC 1.1.1.3). Catalysed by homoserine dehydrogenase: hom.
(4) L-Homoserine <=> O-Succinyl-L-homoserine. Succinyl-CoA + L-Homoserine <=> CoA + O-Succinyl-L-homoserine (R01777, EC 2.3.1.46). Catalysed by homoserine O-acetyltransferase/O-succinyltransferase: metXS (GCD22_00380).
(5) O-Succinyl-L-homoserine => L-Cystathionine. Reaction R03260. No gene is listed for this step.
(6) From the product of step 3: L-Homoserine => O-Phospho-L-homoserine. Reaction R01771. No gene is listed for this step.
(7) O-Phospho-L-homoserine => L-Cystathionine. Reaction R13363. No gene is listed for this step.
(8) L-Cystathionine => L-Homocysteine. L-Cystathionine + H2O <=> L-Homocysteine + Ammonia + Pyruvate (R01286, EC 4.4.1.13). Catalysed by cysteine-S-conjugate beta-lyase: patB (GCD22_00326).
(9) L-Homocysteine => L-Methionine. 5-Methyltetrahydropteroyltri-L-glutamate + L-Homocysteine <=> Tetrahydropteroyltri-L-glutamate + L-Methionine (R04405, EC 2.1.1.14). Catalysed by 5-methyltetrahydropteroyltriglutamate--homocysteine methyltransferase: metE (GCD22_00376).

## Further reactions
- S-Adenosyl-L-homocysteine => S-Ribosyl-L-homocysteine. S-Adenosyl-L-homocysteine + H2O <=> S-Ribosyl-L-homocysteine + Adenine (R00194, EC 3.2.2.9). Catalysed by adenosylhomocysteine nucleosidase: mtnN.
- S-Adenosyl-L-homocysteine => L-Homocysteine. S-Adenosyl-L-homocysteine + H2O <=> Adenosine + L-Homocysteine (R00192, EC 3.13.2.1). Catalysed by adenosylhomocysteinase: ahcY (GCD22_03217).
- L-Serine <=> O-Acetyl-L-serine. L-Serine + Acetyl-CoA <=> O-Acetyl-L-serine + CoA (R00586, EC 2.3.1.30). Catalysed by serine O-acetyltransferase: cysE (GCD22_02154).
- 5'-Methylthioadenosine => 5'-S-Methyl-5'-thioinosine. 5'-Methylthioadenosine + H2O <=> 5'-S-Methyl-5'-thioinosine + Ammonia (R09660, EC 3.5.4.31). Catalysed by 5-methylthioadenosine/S-adenosylhomocysteine deaminase: mtaD (GCD22_02406).
- 1,2-Dihydroxy-5-(methylthio)pent-1-en-3-one => 3-(Methylthio)propanoate. 1,2-Dihydroxy-5-(methylthio)pent-1-en-3-one + Oxygen <=> 3-(Methylthio)propanoate + Formate + CO (R07363, EC 1.13.11.53). Catalysed by 1,2-dihydroxy-3-keto-5-methylthiopentene dioxygenase: mtnD.
- S-Inosyl-L-homocysteine => S-Adenosyl-L-homocysteine. S-Adenosyl-L-homocysteine + H2O <=> S-Inosyl-L-homocysteine + Ammonia (R00193, EC 3.5.4.28). Catalysed by 5-methylthioadenosine/S-adenosylhomocysteine deaminase: mtaD.
- L-Homoserine => O-Acetyl-L-homoserine. Acetyl-CoA + L-Homoserine <=> CoA + O-Acetyl-L-homoserine (R01776, EC 2.3.1.31). Catalysed by homoserine O-acetyltransferase/O-succinyltransferase: metXS.
- 2-Oxobutanoate <=> (S)-2-Aminobutanoate. (S)-2-Aminobutanoate + 2-Oxoglutarate <=> 2-Oxobutanoate + L-Glutamate (R10991, EC 2.6.1.42). Catalysed by branched-chain amino acid aminotransferase: ilvE (GCD22_02818).
- (S)-2-Aminobutanoate => gamma-L-Glutamyl-L-2-aminobutyrate. ATP + L-Glutamate + (S)-2-Aminobutanoate <=> ADP + Orthophosphate + gamma-L-Glutamyl-L-2-aminobutyrate (R10993, EC 6.3.2.2). Catalysed by glutamate---cysteine ligase: GCD22_00170.
- gamma-L-Glutamyl-L-2-aminobutyrate => Ophthalmate. ATP + gamma-L-Glutamyl-L-2-aminobutyrate + Glycine <=> ADP + Orthophosphate + Ophthalmate (R10994, EC 6.3.2.3). Catalysed by glutathione synthase: gshB (GCD22_00171).
- O-Succinyl-L-homoserine => L-Homocysteine. O-Succinyl-L-homoserine + Hydrogen sulfide <=> L-Homocysteine + Succinate (R01288, EC 2.5.1.-). Catalysed by O-succinylhomoserine sulfhydrylase: metZ (GCD22_02871).
- L-Cysteine <=> Pyruvate. L-Cysteine + H2O <=> Hydrogen sulfide + Pyruvate + Ammonia (R00782, EC 4.4.1.13). Catalysed by cysteine-S-conjugate beta-lyase: patB.
- 3-Sulfino-L-alanine => 3-Sulfinylpyruvate. 3-Sulfino-L-alanine + 2-Oxoglutarate <=> 3-Sulfinylpyruvate + L-Glutamate (R02619, EC 2.6.1.1). Catalysed by aspartate aminotransferase: aspC (GCD22_02632).
- L-Cysteine <=> Mercaptopyruvate. L-Cysteine + 2-Oxoglutarate <=> Mercaptopyruvate + Glutamate (R00896, EC 2.6.1.1). Catalysed by aspartate aminotransferase: aspC.
- L-Cysteate <=> 3-Sulfopyruvate. L-Cysteate + 2-Oxoglutarate <=> 3-Sulfopyruvate + L-Glutamate (R02433, EC 2.6.1.1). Catalysed by aspartate aminotransferase: aspC.
- L-Cystine => Thiocysteine. L-Cystine + H2O <=> Pyruvate + Ammonia + Thiocysteine (R02408, EC 4.4.1.13). Catalysed by cysteine-S-conjugate beta-lyase: patB.
- O-Phospho-L-serine <=> 3-Phosphonooxypyruvate. O-Phospho-L-serine + 2-Oxoglutarate <=> 3-Phosphonooxypyruvate + L-Glutamate (R04173, EC 2.6.1.52). Catalysed by phosphoserine aminotransferase: serC (GCD22_02435).
- O-Acetyl-L-serine => S-Sulfo-L-cysteine. O-Acetyl-L-serine + Thiosulfate <=> S-Sulfo-L-cysteine + Acetate (R03132, EC 2.5.1.144). Catalysed by S-sulfo-L-cysteine synthase (O-acetyl-L-serine-dependent): cysM (GCD22_03412).
